Mitochondrial fatty acid beta-oxidation in Aleadryas rufinucha

Class: Lipid metabolism. Proteins placed by automatic annotation (unreviewed entries).

Member: long-chain-acyl-CoA dehydrogenase (EC 1.3.8.8). Genes: Acadl (ALERUF_R13351, A0A7K8HIN2)
  hexanoyl-CoA + oxidized [electron-transfer flavoprotein] + H(+) = (2E)-hexenoyl-CoA + reduced [electron-transfer flavoprotein] [RHEA:43464]
  oxidized [electron-transfer flavoprotein] + hexadecanoyl-CoA + H(+) = (2E)-hexadecenoyl-CoA + reduced [electron-transfer flavoprotein] [RHEA:43448]
  tetradecanoyl-CoA + oxidized [electron-transfer flavoprotein] + H(+) = (2E)-tetradecenoyl-CoA + reduced [electron-transfer flavoprotein] [RHEA:47316]
  dodecanoyl-CoA + oxidized [electron-transfer flavoprotein] + H(+) = (2E)-dodecenoyl-CoA + reduced [electron-transfer flavoprotein] [RHEA:47296]
  decanoyl-CoA + oxidized [electron-transfer flavoprotein] + H(+) = (2E)-decenoyl-CoA + reduced [electron-transfer flavoprotein] [RHEA:48176]
  octanoyl-CoA + oxidized [electron-transfer flavoprotein] + H(+) = (2E)-octenoyl-CoA + reduced [electron-transfer flavoprotein] [RHEA:48180]
  oxidized [electron-transfer flavoprotein] + (9Z)-octadecenoyl-CoA + H(+) = (2E,9Z)-octadecadienoyl-CoA + reduced [electron-transfer flavoprotein] [RHEA:47300]
  eicosanoyl-CoA + oxidized [electron-transfer flavoprotein] + H(+) = (2E)-eicosenoyl-CoA + reduced [electron-transfer flavoprotein] [RHEA:47236]
  octadecanoyl-CoA + oxidized [electron-transfer flavoprotein] + H(+) = (2E)-octadecenoyl-CoA + reduced [electron-transfer flavoprotein] [RHEA:47240]
  a long-chain 2,3-saturated fatty acyl-CoA + oxidized [electron-transfer flavoprotein] + H(+) = a long-chain (2E)-enoyl-CoA + reduced [electron-transfer flavoprotein] [RHEA:17721]
  docosanoyl-CoA + oxidized [electron-transfer flavoprotein] + H(+) = (2E)-docosenoyl-CoA + reduced [electron-transfer flavoprotein] [RHEA:47228]
  (5Z)-tetradecenoyl-CoA + oxidized [electron-transfer flavoprotein] + H(+) = (2E,5Z)-tetradecadienoyl-CoA + reduced [electron-transfer flavoprotein] [RHEA:47448]
  tetracosanoyl-CoA + oxidized [electron-transfer flavoprotein] + H(+) = (2E)-tetracosenoyl-CoA + reduced [electron-transfer flavoprotein] [RHEA:47232]
